AGORA2 Alloprevotella tannerae ATCC 51259: Vitamin B12 metabolism
Organism: Alloprevotella tannerae ATCC 51259
7 reactions and 2 genes.

1. Cobinamide adenyltransferase (CBIAT), EC 2.5.1.17
   ATP + Cobinamide + H+ ⇌ Adenosyl cobinamide + triphosphate(5-)  (cytosol)

2. Adenosyl cobinamide kinase (GTP) (ADOCBIK2), EC 2.7.1.156
   Adenosyl cobinamide + GTP → Adenosyl cobinamide phosphate + GDP + H+  (cytosol)

3. Adenosyl cobinamide phosphate guanyltransferase (ACBIPGT), EC 2.7.1.156
   Adenosyl cobinamide phosphate + GTP + H+ → Adenosine-GDP-cobinamide + Diphosphate  (cytosol)

4. Adenosylcobalamin 5-phosphate synthase (ADOCBLS), EC 3.1.3.73
   Adenosine-GDP-cobinamide + N1-(alpha-D-ribosyl)-5,6-dimethylbenzimidazole → Adenosylcobalamin + GMP + H+  (cytosol)

5. precorrin-8X methylmutase (CPC8MM), EC 5.4.1.2
   cobalt-precorrin 8 ⇌ Cobyrinate  (cytosol)
   Genes: g.2651.peg.1832 or g.2651.peg.3896

6. precorrin-8X methylmutase (PC8XM), EC 5.4.1.2
   H+ + Precorrin 8 → Hydrogenobyrinate  (cytosol)
   Genes: g.2651.peg.1832 or g.2651.peg.3896

7. alpha-ribazole 5-phosphate phosphatase (RZ5PP), EC 3.1.3.-
   N1-(5-Phospho-alpha-D-ribosyl)-5,6-dimethylbenzimidazole + H2O → phosphate + N1-(alpha-D-ribosyl)-5,6-dimethylbenzimidazole  (cytosol)